L-proline biosynthesis in Leptotrichia wadei

Class: Amino-acid biosynthesis. Proteins placed by automatic annotation (unreviewed entries).

Sub-pathway: L-glutamate 5-semialdehyde from L-glutamate
Step 1 of 2: glutamate 5-kinase (EC 2.7.2.11). Genes: proB (HMPREF3180_00453, A0A134ANC4)
  L-glutamate + ATP = L-glutamyl 5-phosphate + ADP [RHEA:14877]
Step 2 of 2: glutamate-5-semialdehyde dehydrogenase (EC 1.2.1.41). Genes: proA (HMPREF3180_00454, A0A134AND9)
  L-glutamate 5-semialdehyde + phosphate + NADP(+) = L-glutamyl 5-phosphate + NADPH + H(+) [RHEA:19541]

Sub-pathway: L-proline from L-glutamate 5-semialdehyde
Step 1 of 1: pyrroline-5-carboxylate reductase (EC 1.5.1.2). Genes: proC (HMPREF3180_01752, A0A134A1J6)
  L-proline + NAD(+) = (S)-1-pyrroline-5-carboxylate + NADH + 2 H(+) [RHEA:14105]
  L-proline + NADP(+) = (S)-1-pyrroline-5-carboxylate + NADPH + 2 H(+) [RHEA:14109]
